A KEGG organism pathway
Organism: Acropora millepora (Eukaryotes > Animals > other Eumetazoa > Cnidarians)
Projected from a reference pathway through KEGG orthologs, so not all of it need apply to this organism.

Reactions
- Globoside => Globotriaosylceramide. H2O + Globoside <=> N-Acetyl-D-galactosamine + Globotriaosylceramide (R05963, EC 3.2.1.52). Catalysed by hexosaminidase: 114946993, 114946994, 114953752, 114954478, 114954507, 114970113, 114970115, 122962769.
- Forssman antigen => Globoside. H2O + Forssman antigen <=> N-Acetyl-D-galactosamine + Globoside (R05966, EC 3.2.1.49). Catalysed by alpha-N-acetylgalactosaminidase: 114958680, 114958713, 114968339, 114968344.

This pathway is Glycosphingolipid biosynthesis - globo and isoglobo series - Acropora millepora.
KEGG pathway amil00603
Class: Metabolism > Glycan biosynthesis and metabolism
